Target: Slc22a30
Organism: Mus musculus (translated from human by orthology)
Identifier: Q96LX3

Regulation collected from pathway and interaction resources:
Nherf1 (Na(+)/H(+) exchange regulatory cofactor NHE-RF1) activates Slc22a30 [HPRD, Wang; PMID 15553237]